Beta-alanine metabolism in Virgibacillus massiliensis Vm 5
Subsystem of AGORA2 Virgibacillus massiliensis Vm 5, a genome-scale metabolic model of Virgibacillus massiliensis Vm 5, version 2.01. It holds 4 reactions and 8 genes.

1. Aminobutyraldehyde Dehydrogenase (ABUTD), EC 1.2.1.-, 1.2.1.19, 1.2.1.3
   4-Aminobutanal + H2O + NAD+ → 4-Aminobutanoate + 2 H+ + NADH  (cytosol)
   Genes: BN990_RS13270 or BN990_RS12775 or BN990_RS05945 or BN990_RS00375 or BN990_RS06025 or BN990_RS09715 or BN990_RS20855

2. 4-Aminobutyraldehyde:nad[c]+ oxidoreductase (ABUTR), EC 1.2.1.3
   4-Aminobutanal + H2O + NADP+ ⇌ 4-Aminobutanoate + 2 H+ + NADPH  (cytosol)
   Genes: BN990_RS06025 or BN990_RS09715 or BN990_RS20855 or BN990_RS13270 or BN990_RS12775 or BN990_RS05945 or BN990_RS00375

3. Aspartate 1-Decarboxylase (ASP1DC), EC 4.1.1.11, 4.1.1.15
   L-aspartate + H+ → beta-alanine + CO2  (cytosol)
   Genes: BN990_RS14170

4. Beta-Aminopropion Aldehyde:NAD+ Oxidoreductase (BAMPPALDOX)
   beta-Aminopropion aldehyde + H2O + NAD+ → beta-alanine + 2 H+ + NADH  (cytosol)
   Genes: BN990_RS20855 or BN990_RS09715 or BN990_RS06025 or BN990_RS00375 or BN990_RS05945 or BN990_RS13270 or BN990_RS12775

Genes: BN990_RS13270, BN990_RS12775, BN990_RS05945, BN990_RS00375, BN990_RS06025, BN990_RS09715, BN990_RS20855, BN990_RS14170